# Photosynthesis > calvin cycle > ribulose-1,5-bisphosphat carboxylase/oxygenase (RuBisCo) activity > RuBisCo regulation > lysine N-methyltransferase (RbcMT)

Organism: Utricularia gibba
Source: MapMan bin assignment (PLAZA 5.0)

Genes assigned to this bin (1):
- unitig_22.g6505

Identifier: 1.2.1.3.1
Parent bin: Photosynthesis > calvin cycle > ribulose-1,5-bisphosphat carboxylase/oxygenase (RuBisCo) activity > RuBisCo regulation
